Methylglyoxal degradation in Rhizopus microsporus ATCC 52813

Class: Secondary metabolite metabolism. Proteins placed by automatic annotation (unreviewed entries).

Sub-pathway: (R)-lactate from methylglyoxal
Step 2 of 2: hydroxyacylglutathione hydrolase (EC 3.1.2.6). Genes: RHIMIDRAFT_31702 (A0A2G4SPA1), RHIMIDRAFT_101862 (A0A2G4T0B1)
  an S-(2-hydroxyacyl)glutathione + H2O = a 2-hydroxy carboxylate + glutathione + H(+) [RHEA:21864]
